Bacterial secretion system - Acinetobacter lanii
KEGG pathway alj03070
Organism: Acinetobacter lanii (Prokaryotes > Bacteria > other Gammaproteobacteria > Acinetobacter)
The steps and any description are KEGG's general ones. This genome's genes are matched to them by orthology.
Class: Environmental Information Processing > Membrane transport

Genes
G8D99_04575: TolC family protein [K12340]
G8D99_14310: TolC family outer membrane protein [K12340]
gspD (G8D99_14240): type II secretion system secretin GspD [K02453]
G8D99_14245: PDZ domain-containing protein [K02452]
gspF (G8D99_01530): type II secretion system inner membrane protein GspF [K02455]
gspG (G8D99_01535): type II secretion system major pseudopilin GspG [K02456]
G8D99_06040: type II secretion system protein [K02456]
gspI (G8D99_06045): type II secretion system minor pseudopilin GspI [K02458]
gspJ (G8D99_06050): type II secretion system minor pseudopilin GspJ [K02459]
gspK (G8D99_06055): type II secretion system minor pseudopilin GspK [K02460]
G8D99_05405: general secretion pathway protein GspL [K02461]
G8D99_10525: type II/IV secretion system protein [K02454; EC 7.4.2.8]
gspE (G8D99_12555): type II secretion system ATPase GspE [K02454; EC 7.4.2.8]
secD (G8D99_02540): protein translocase subunit SecD [K03072]
secF (G8D99_02535): protein translocase subunit SecF [K03074]
secE (G8D99_14190): preprotein translocase subunit SecE [K03073]
secG (G8D99_13920): preprotein translocase subunit SecG [K03075]
secY (G8D99_01965): preprotein translocase subunit SecY [K03076]
yajC (G8D99_02545): preprotein translocase subunit YajC [K03210]
yidC (G8D99_15480): membrane protein insertase YidC [K03217]
secA (G8D99_12245): preprotein translocase subunit SecA [K03070; EC 7.4.2.8]
ftsY (G8D99_08840): signal recognition particle-docking protein FtsY [K03110]
secB (G8D99_02325): protein-export chaperone SecB [K03071]
ffh (G8D99_03015): signal recognition particle protein [K03106; EC 3.6.5.4]
tatA (G8D99_12995): Sec-independent protein translocase subunit TatA [K03116]
tatB (G8D99_13000): twin-arginine translocase subunit TatB [K03117]
tatC (G8D99_13005): twin-arginine translocase subunit TatC [K03118]
tssI (G8D99_02365): type VI secretion system tip protein VgrG [K11904]
G8D99_07400: type VI secretion system tip protein VgrG [K11904]
tssI (G8D99_07775): type VI secretion system tip protein VgrG [K11904]
G8D99_09230: type VI secretion system tip protein VgrG [K11904]
G8D99_00170: type VI secretion system tube protein Hcp [K11903]
tssM (G8D99_00195): type VI secretion system membrane subunit TssM [K11891]
G8D99_00135: DotU family type IV/VI secretion system protein [K11892]
tssH (G8D99_00150): type VI secretion system ATPase TssH [K11907]
